Organism: Tenacibaculum lutimaris. Proteins placed by automatic annotation (unreviewed entries).

Sub-pathway: XMP from IMP
Step 1 of 1: IMP dehydrogenase (EC 1.1.1.205). Genes: guaB (C8N26_1768, A0A420E0D7)
  IMP + NAD(+) + H2O = XMP + NADH + H(+) [RHEA:11708]

Pathway: XMP biosynthesis via de novo pathway (purine metabolism) in Tenacibaculum lutimaris.
